# Nutrient uptake > sulfur assimilation > sulfate assimilation > adenosine phosphosulfate kinase (APK)

Organism: Cardamine hirsuta
Source: MapMan bin assignment (PLAZA 5.0)

Genes assigned to this bin (4):
- CARHR078020
- CARHR246760
- CARHR280070
- CARHR286460

Identifier: 25.2.1.2
Parent bin: Nutrient uptake > sulfur assimilation > sulfate assimilation
